# Cytoskeleton organisation > microfilament network > actin polymerisation > Arp2/3 actin polymerization initiation complex > component Arp2

Organism: Oryza alta
Source: MapMan bin assignment (PLAZA 5.0)

Genes assigned to this bin (2):
- GWHGAZTO048243
- GWHGAZTO094815

Identifier: 20.2.2.1.1
Parent bin: Cytoskeleton organisation > microfilament network > actin polymerisation > Arp2/3 actin polymerization initiation complex
